Na+-translocating NADH dehydrogenase in Venatoribacter cucullus ASxL5

Genome GCF_016132445.1 (Gammaproteobacteria); 7 of 7 orthologous groups present.

- NqrA, Na+-transporting NADH:ubiquinone oxidoreductase, subunit NqrA (COG1726; EC 7.2.1.1): GJQ55_RS08355 (WP_228344521.1, 444 aa)
  a ubiquinone + n Na(+)(in) + NADH + H(+) = a ubiquinol + n Na(+)(out) + NAD(+)
- NqrB, Na+-transporting NADH:ubiquinone oxidoreductase, subunit NqrB (COG1805; EC 7.2.1.1): GJQ55_RS08350 (WP_228344520.1, 404 aa)
  a ubiquinone + n Na(+)(in) + NADH + H(+) = a ubiquinol + n Na(+)(out) + NAD(+)
- NqrC, Na+-transporting NADH:ubiquinone oxidoreductase, subunit NqrC (COG2869; EC 7.2.1.1): GJQ55_RS08345 (WP_228344518.1, 266 aa)
  a ubiquinone + n Na(+)(in) + NADH + H(+) = a ubiquinol + n Na(+)(out) + NAD(+)
- NqrD, Na+-transporting NADH:ubiquinone oxidoreductase, subunit NqrD (COG1347; EC 7.2.1.1): GJQ55_RS08340 (WP_228344517.1, 220 aa)
  a ubiquinone + n Na(+)(in) + NADH + H(+) = a ubiquinol + n Na(+)(out) + NAD(+)
- NqrE, Na+-transporting NADH:ubiquinone oxidoreductase, subunit NqrE (COG2209; EC 7.2.1.1): GJQ55_RS08335 (WP_228344516.1, 204 aa)
  a ubiquinone + n Na(+)(in) + NADH + H(+) = a ubiquinol + n Na(+)(out) + NAD(+)
- NqrF, Na+-transporting NADH:ubiquinone oxidoreductase, subunit NqrF (COG2871; EC 7.2.1.1): GJQ55_RS08330 (WP_228344515.1, 407 aa)
  a ubiquinone + n Na(+)(in) + NADH + H(+) = a ubiquinol + n Na(+)(out) + NAD(+)
- NqrM, Na+-NQR maturation protein NqrM (COG2991): GJQ55_RS06335 (WP_228346663.1, 77 aa)
